Biotin biosynthesis in Thermoleophilum album YS-3

Genome GCF_028867705.1 (Actinomycetota); 7 of 8 orthologous groups present.

- UbiE, Ubiquinone/menaquinone biosynthesis C-methylase UbiE/MenG (COG2226): JDY09_RS01990 (WP_274717325.1, 334 aa), JDY09_RS02525 (WP_274717432.1, 268 aa), JDY09_RS02620 (WP_274717449.1, 207 aa), JDY09_RS03890 (WP_274717732.1, 210 aa), JDY09_RS09030 (WP_274716601.1, 204 aa), JDY09_RS09070 (WP_274716609.1, 234 aa), JDY09_RS09790 (WP_274716744.1, 235 aa)
- CypX, Cytochrome P450 (COG2124; EC 1.14.14.46): JDY09_RS00220 (WP_274716810.1, 404 aa), JDY09_RS05055 (WP_274715841.1, 452 aa)
  a C2-C8-saturated long-chain fatty acyl-[ACP] + 2 reduced [flavodoxin] + 3 O2 = 6-carboxyhexanoyl-[ACP] + a fatty aldehyde + 2 oxidized [flavodoxin] + 3 H2O + 3 H(+)
- BioF, 7-keto-8-aminopelargonate synthetase (COG0156; EC 2.3.1.47): JDY09_RS08130 (WP_274716434.1, 423 aa), JDY09_RS08445 (WP_274716497.1, 399 aa)
  6-carboxyhexanoyl-[ACP] + L-alanine + H(+) = (8S)-8-amino-7-oxononanoate + holo-[ACP] + CO2
- BioA, Adenosylmethionine-8-amino-7-oxononanoate aminotransferase (COG0161; EC 2.6.1.62): JDY09_RS08480 (WP_274716504.1, 453 aa)
  (8S)-8-amino-7-oxononanoate + S-adenosyl-L-methionine = S-adenosyl-4-methylsulfanyl-2-oxobutanoate + (7R,8S)-7,8-diammoniononanoate
- BioD, Dethiobiotin synthetase (COG0132; EC 6.3.3.3): JDY09_RS08450 (WP_274716498.1, 226 aa)
  (7R,8S)-7,8-diammoniononanoate + CO2 + ATP = (4R,5S)-dethiobiotin + ADP + phosphate + 3 H(+)
- BioB, Biotin synthase (COG0502; EC 2.8.1.6): JDY09_RS08440 (WP_274716496.1, 392 aa)
  (4R,5S)-dethiobiotin + (sulfur carrier)-SH + 2 reduced [2Fe-2S]-[ferredoxin] + 2 S-adenosyl-L-methionine = (sulfur carrier)-H + biotin + 2 5'-deoxyadenosine + 2 L-methionine + 2 oxidized [2Fe-2S]-[ferredoxin]
- BirA2, Biotin-protein ligase (COG0340; EC 6.3.4.15): JDY09_RS09600 (WP_274716708.1, 274 aa)
  biotin + L-lysyl-[protein] + ATP = N(6)-biotinyl-L-lysyl-[protein] + AMP + diphosphate + H(+)
Not found in this genome: BioW (COG1424)
